Organism: Methylovulum psychrotolerans HV10 M2, genome GCF_002209385.1 (Gammaproteobacteria); 13 of 14 orthologous groups of one pathway present.

- GlnS, Glutamyl-tRNA synthetase (COG0008; EC 6.1.1.17): CEK71_RS10450 (WP_088621574.1, 554 aa), CEK71_RS14190 (WP_088619997.1, 467 aa), CEK71_RS15920 (WP_088620300.1, 292 aa)
- HemA, Glutamyl-tRNA reductase (COG0373; EC 1.2.1.70): CEK71_RS10730 (WP_088619378.1, 285 aa), CEK71_RS14995 (WP_088620142.1, 377 aa), CEK71_RS19860 (WP_088621706.1, 419 aa)
- HemL, Glutamate-1-semialdehyde aminotransferase (COG0001; EC 5.4.3.8): CEK71_RS10560 (WP_088619349.1, 426 aa)
- HemB, Delta-aminolevulinic acid dehydratase (porphobilinogen synthase) (COG0113; EC 4.2.1.24): CEK71_RS15160 (WP_088620171.1, 335 aa)
- HemC, Porphobilinogen deaminase (COG0181; EC 2.5.1.61): CEK71_RS07280 (WP_088618768.1, 309 aa)
- HemD, Uroporphyrinogen-III synthase (COG1587; EC 4.2.1.75): CEK71_RS07275 (WP_088618767.1, 256 aa)
- HemE, Uroporphyrinogen-III decarboxylase (COG0407; EC 4.1.1.37): CEK71_RS16220 (WP_088620354.1, 354 aa)
- HemF, Coproporphyrinogen III oxidase, oxygen-dependent (COG0408; EC 1.3.3.3): CEK71_RS08895 (WP_088619063.1, 304 aa)
- HemN, Coproporphyrinogen III oxidase, SAM-dependent (COG0635; EC 1.3.98.3): CEK71_RS05945 (WP_088618523.1, 381 aa)
- FldA, Protoporphyrinogen IX dehydrogenase (menaquionone) (COG0716; EC 1.3.5.3): CEK71_RS00370 (WP_088617523.1, 184 aa), CEK71_RS18940 (WP_088620844.1, 177 aa)
- HemJ, Protoporphyrinogen oxidase HemJ (COG1981; EC 1.3.99.-): CEK71_RS18435 (WP_088620753.1, 141 aa)
- HemH, Protoheme ferro-lyase (ferrochelatase) (COG0276; EC 4.99.1.1): CEK71_RS12250 (WP_198328590.1, 322 aa)
- CysG2, Siroheme synthase (precorrin-2 oxidase/ferrochelatase domain) (COG1648; EC 1.3.1.76): CEK71_RS00320 (WP_088617513.1, 462 aa)
Not found in this genome: HemY (COG1232)

Pathway or system: Heme biosynthesis.
